Aldosterone synthesis and secretion - Orcinus orca (killer whale)
KEGG pathway oor04925
Organism: Orcinus orca (killer whale) (Eukaryotes > Animals > Mammals > Artiodactyla)
Derived from the reference map by orthology, which does not show that the pathway is active here.
Class: Organismal Systems > Endocrine system

## Interactions and regulation (reference wiring, genes placed by orthology)
  Key: -> activation, -| inhibition, => induced expression, =| repressed expression, --- binding, -+- dissociation, ..> indirect effect, -/- lost interaction, ... state change.
  AGT -> AGTR1
  AGTR1 -> GNA11/101279781 [GNAQ]
  GNA11/101279781 [GNAQ] -> PLCB1 group (PLCB1, PLCB4, PLCB3, PLCB2)
  PLCB1 group -> D-myo-Inositol 1,4,5-trisphosphate; Diacylglycerol
  PLCB1 group -| KCNK3/KCNK9 (indirect effect)
  D-myo-Inositol 1,4,5-trisphosphate -> ITPR1/ITPR2/ITPR3
  Diacylglycerol -> PRKCA group (PRKCA, PRKCB, PRKCG, PRKCE)
  PRKCA group ..> PRKD3/PRKD1/PRKD2 (phosphorylation)
  PRKD3/PRKD1/PRKD2 -> the complex of ATF1 + CREB1 group (CREB1, ATF2, ATF4, CREB3, CREB3L2, CREB3L1, CREB3L4, CREB3L3, CREB5, ATF6B) (phosphorylation)
  Calcium cation -> CALM2 group (CALM2, CALML6, CALM3, CALM1, 101282017 [CALM], 101284096 [CALM], 105748632 [CALM], 125961823 [CALM], 125961824 [CALM], 125961825 [CALM], 125961826 [CALM], 125961827 [CALM], 125961828 [CALM])
  CALM2 group -> CAMK1D group (CAMK1D, CAMK1G, CAMK1, CAMK2D, CAMK2A, CAMK2G, CAMK2B, CAMK4)
  CAMK1D group -> the complex of ATF1 + CREB1 group (phosphorylation)
  NR4A2 => STAR
  NR4A1 => STAR
  CREB1 group => STAR
  POMC is linked to MC2R (relation type not given)
  MC2R -> 101282939 [GNAS]/101286834 [GNAS]
  101282939 [GNAS]/101286834 [GNAS] -> ADCY1 group (ADCY1, ADCY2, ADCY3, ADCY4, ADCY5, ADCY6, ADCY7, ADCY8, ADCY9)
  ADCY1 group -> 3',5'-Cyclic AMP
  3',5'-Cyclic AMP -> PRKACA/PRKACB
  PRKACA/PRKACB -> the complex of ATF1 + CREB1 group (phosphorylation)
  NPPA -> NPR1
  NPR1 -> 3',5'-Cyclic GMP
  3',5'-Cyclic GMP -> PDE2A

## Genes
  101284283: 3 beta-hydroxysteroid dehydrogenase/Delta 5-->4-isomerase [K00070; EC 1.1.1.145, 5.3.3.1]
  101284598: cholesterol side-chain cleavage enzyme, mitochondrial [K00498; EC 1.14.15.6]
  101278959: steroid 21-hydroxylase isoform X1 [K00513; EC 1.14.14.16]
  ATP1A1 (101279507): sodium/potassium-transporting ATPase subunit alpha-1 [K01539; EC 7.2.2.13]
  ATP1A3 (101280223): sodium/potassium-transporting ATPase subunit alpha-3 isoform X2 [K01539; EC 7.2.2.13]
  ATP1A4 (101288540): LOW QUALITY PROTEIN: sodium/potassium-transporting ATPase subunit alpha-4 [K01539; EC 7.2.2.13]
  ATP1A2 (101288792): sodium/potassium-transporting ATPase subunit alpha-2 [K01539; EC 7.2.2.13]
  ATP1B3 (101277459): sodium/potassium-transporting ATPase subunit beta-3 [K01540]
  ATP1B1 (101286190): sodium/potassium-transporting ATPase subunit beta-1 [K01540]
  ATP1B2 (101286264): sodium/potassium-transporting ATPase subunit beta-2 [K01540]
  ATP1B4 (101286948): protein ATP1B4 isoform X2 [K01540]
  CALM2 (101273078): calmodulin-2 [K02183]
  CALML6 (101278649): calmodulin-like protein 6 [K02183]
  CALM3 (101279979): calmodulin-3 [K02183]
  101282017: calmodulin-alpha-like isoform X1 [K02183]
  101284096: calmodulin-1-like [K02183]
  CALM1 (101285814): calmodulin-1 [K02183]
  105748632: LOW QUALITY PROTEIN: myosin light chain 1, skeletal muscle isoform-like [K02183]
  125961823: calmodulin-1-like [K02183]
  125961824: calmodulin-1-like [K02183]
  125961825: calmodulin-1-like [K02183]
  125961826: calmodulin-1-like [K02183]
  125961827: calmodulin-1-like [K02183]
  125961828: calmodulin-1-like [K02183]
  PRKCA (101276350): protein kinase C alpha type [K02677; EC 2.7.11.13]
  AGTR1 (101269573): type-1 angiotensin II receptor [K04166]
  MC2R (101281347): adrenocorticotropic hormone receptor [K04200]
  PRKACA (101272376): cAMP-dependent protein kinase catalytic subunit alpha [K04345; EC 2.7.11.11]
  PRKACB (101273911): cAMP-dependent protein kinase catalytic subunit beta isoform X1 [K04345; EC 2.7.11.11]
  ATF4 (101283438): cyclic AMP-dependent transcription factor ATF-4 [K04374]
  ATF2 (101276923): cyclic AMP-dependent transcription factor ATF-2 isoform X2 [K04450]
  NR4A1 (101273386): nuclear receptor subfamily 4 group A member 1 isoform X2 [K04465]
  CAMK2D (101269181): calcium/calmodulin-dependent protein kinase type II subunit delta isoform X16 [K04515; EC 2.7.11.17]
  CAMK2A (101271879): calcium/calmodulin-dependent protein kinase type II subunit alpha isoform X1 [K04515; EC 2.7.11.17]
  CAMK2G (101281498): calcium/calmodulin-dependent protein kinase type II subunit gamma isoform X8 [K04515; EC 2.7.11.17]
  CAMK2B (101287513): calcium/calmodulin-dependent protein kinase type II subunit beta isoform X5 [K04515; EC 2.7.11.17]
  101282939: guanine nucleotide-binding protein G(s) subunit alpha [K04632]
  101286834: guanine nucleotide-binding protein G(s) subunit alpha [K04632]
  101279781: guanine nucleotide-binding protein G(q) subunit alpha [K04634]
  GNA11 (101269696): guanine nucleotide-binding protein subunit alpha-11 [K04635]
  CACNA1C (101272740): voltage-dependent L-type calcium channel subunit alpha-1C isoform X7 [K04850]
  CACNA1D (101276749): voltage-dependent L-type calcium channel subunit alpha-1D isoform X1 [K04851]
  CACNA1F (101281199): voltage-dependent L-type calcium channel subunit alpha-1F isoform X11 [K04853]
  CACNA1G (101289201): voltage-dependent calcium channel T type alpha-1G [K04854]
  CACNA1H (101279053): voltage-dependent calcium channel T type alpha-1H [K04855]
  CACNA1I (101283937): voltage-dependent calcium channel T type alpha-1I [K04856]
  CACNA1S (101275416): voltage-dependent L-type calcium channel subunit alpha-1S isoform X1 [K04857]
  KCNK3 (101288972): potassium channel subfamily K member 3 [K04914]
  KCNK9 (101269194): potassium channel subfamily K member 9 [K04919]
  ITPR1 (101282737): inositol 1,4,5-trisphosphate receptor type 1 isoform X2 [K04958]
  ITPR2 (101281155): inositol 1,4,5-trisphosphate receptor type 2 isoform X1 [K04959]
  ITPR3 (101280894): inositol 1,4,5-trisphosphate receptor type 3 isoform X1 [K04960]
  KCNJ5 (101287172): G protein-activated inward rectifier potassium channel 4 [K04999]
  POMC (101284816): pro-opiomelanocortin [K05228]
  ATP2B3 (101273845): plasma membrane calcium-transporting ATPase 3 isoform X3 [K05850; EC 7.2.2.10]
  ATP2B2 (101274437): plasma membrane calcium-transporting ATPase 2 isoform X6 [K05850; EC 7.2.2.10]
  ATP2B1 (101279530): plasma membrane calcium-transporting ATPase 1 isoform X2 [K05850; EC 7.2.2.10]
  ATP2B4 (101286148): plasma membrane calcium-transporting ATPase 4 isoform X4 [K05850; EC 7.2.2.10]
  PLCB1 (101270548): 1-phosphatidylinositol 4,5-bisphosphate phosphodiesterase beta-1 isoform X1 [K05858; EC 3.1.4.11]
  PLCB4 (101270961): 1-phosphatidylinositol 4,5-bisphosphate phosphodiesterase beta-4 isoform X1 [K05858; EC 3.1.4.11]
  PLCB3 (101274558): 1-phosphatidylinositol 4,5-bisphosphate phosphodiesterase beta-3 isoform X1 [K05858; EC 3.1.4.11]
  PLCB2 (101281417): 1-phosphatidylinositol 4,5-bisphosphate phosphodiesterase beta-2 isoform X9 [K05858; EC 3.1.4.11]
  CAMK4 (101273696): calcium/calmodulin-dependent protein kinase type IV isoform X1 [K05869; EC 2.7.11.17]
  CREB1 (101287685): cyclic AMP-responsive element-binding protein 1 isoform X2 [K05870]
  PRKD3 (101269516): serine/threonine-protein kinase D3 isoform X1 [K06070; EC 2.7.11.13]
  PRKD1 (101276640): serine/threonine-protein kinase D1 [K06070; EC 2.7.11.13]
  PRKD2 (101278971): serine/threonine-protein kinase D2 [K06070; EC 2.7.11.13]
  LIPE (101277193): LOW QUALITY PROTEIN: hormone-sensitive lipase [K07188; EC 3.1.1.79]
  ADCY1 (101278368): adenylate cyclase type 1 isoform X1 [K08041; EC 4.6.1.1]
  ADCY2 (101286207): adenylate cyclase type 2 [K08042; EC 4.6.1.1]
  ADCY3 (101283651): adenylate cyclase type 3 isoform X1 [K08043; EC 4.6.1.1]
  ADCY4 (101289858): adenylate cyclase type 4 isoform X2 [K08044; EC 4.6.1.1]
  ADCY5 (101283178): adenylate cyclase type 5 isoform X2 [K08045; EC 4.6.1.1]
  ADCY6 (101273023): adenylate cyclase type 6 isoform X1 [K08046; EC 4.6.1.1]
  ADCY7 (101273592): adenylate cyclase type 7 isoform X1 [K08047; EC 4.6.1.1]
  ADCY8 (101273171): adenylate cyclase type 8 isoform X1 [K08048; EC 4.6.1.1]
  ADCY9 (101281654): adenylate cyclase type 9 [K08049; EC 4.6.1.1]
  NR4A2 (101287666): nuclear receptor subfamily 4 group A member 2 isoform X1 [K08558]
  CAMK1D (101272454): calcium/calmodulin-dependent protein kinase type 1D isoform X4 [K08794; EC 2.7.11.17]
  CAMK1G (101285365): calcium/calmodulin-dependent protein kinase type 1G isoform X2 [K08794; EC 2.7.11.17]
  CAMK1 (101289331): calcium/calmodulin-dependent protein kinase type 1 [K08794; EC 2.7.11.17]
  CREB5 (101289047): cyclic AMP-responsive element-binding protein 5 isoform X4 [K09047]
  CREB3 (101272184): cyclic AMP-responsive element-binding protein 3 isoform X1 [K09048]
  CREB3L2 (101283835): cyclic AMP-responsive element-binding protein 3-like protein 2 [K09048]
  CREB3L1 (101284966): cyclic AMP-responsive element-binding protein 3-like protein 1 [K09048]
  CREB3L4 (101286338): cyclic AMP-responsive element-binding protein 3-like protein 4 isoform X3 [K09048]
  CREB3L3 (101287411): cyclic AMP-responsive element-binding protein 3-like protein 3 isoform X2 [K09048]
  ATF6B (101273605): LOW QUALITY PROTEIN: cyclic AMP-dependent transcription factor ATF-6 beta [K09049]
  ATF1 (101281001): cyclic AMP-dependent transcription factor ATF-1 isoform X5 [K09053]
  AGT (101287080): angiotensinogen [K09821]
  NPR1 (101288628): atrial natriuretic peptide receptor 1 isoform X2 [K12323; EC 4.6.1.2]
  NPPA (101288321): natriuretic peptides A [K12334]
  LDLR (101283356): low-density lipoprotein receptor isoform X1 [K12473]
  DAGLB (101274421): diacylglycerol lipase-beta isoform X1 [K13806; EC 3.1.1.116]
  DAGLA (101274557): diacylglycerol lipase-alpha isoform X1 [K13806; EC 3.1.1.116]
  SCARB1 (101286813): scavenger receptor class B member 1 isoform X2 [K13885]
  ORAI1 (101279655): calcium release-activated calcium channel protein 1 [K16056]
  STAR (101277651): steroidogenic acute regulatory protein, mitochondrial [K16931]
  PRKCE (101276402): protein kinase C epsilon type isoform X1 [K18050; EC 2.7.11.13]
  PDE2A (101270735): cGMP-dependent 3',5'-cyclic phosphodiesterase isoform X4 [K18283; EC 3.1.4.17]
  PRKCB (101277002): protein kinase C beta type isoform X1 [K19662; EC 2.7.11.13]
  PRKCG (101276418): protein kinase C gamma type isoform X1 [K19663; EC 2.7.11.13]
